Pathway: DNA replication - Xiashengella succiniciproducens
KEGG pathway alkq03030
Organism: Xiashengella succiniciproducens (Prokaryotes > Bacteria > Bacteroidota > Xiashengella)
The steps and any description are KEGG's general ones. This genome's genes are matched to them by orthology.
Class: Genetic Information Processing > Replication and repair

[Genes]
- M9189_07785: 3'-5' exonuclease [K02342; EC 2.7.7.7]
- M9189_08555: 3'-5' exonuclease [K02342; EC 2.7.7.7]
- dnaE (M9189_00820): DNA polymerase III subunit alpha [K02337; EC 2.7.7.7]
- dnaE (M9189_11985): DNA polymerase III subunit alpha [K02337; EC 2.7.7.7]
- M9189_07175: DNA polymerase III subunit gamma/tau [K02343; EC 2.7.7.7]
- M9189_12175: DNA polymerase III subunit [K02341; EC 2.7.7.7]
- holA (M9189_09350): DNA polymerase III subunit delta [K02340; EC 2.7.7.7]
- dnaN (M9189_10290): DNA polymerase III subunit beta [K02338; EC 2.7.7.7]
- dnaB (M9189_10750): replicative DNA helicase [K02314; EC 5.6.2.3]
- dnaG (M9189_01020): DNA primase [K02316; EC 2.7.7.101]
- M9189_02135: single-stranded DNA-binding protein [K03111]
- ssb (M9189_04395): single-stranded DNA-binding protein [K03111]
- M9189_12260: ribonuclease H family protein [K03469; EC 3.1.26.4]
- M9189_12295: ribonuclease HII [K03470; EC 3.1.26.4]
- polA (M9189_00335): DNA polymerase I [K02335; EC 2.7.7.7]
- ligA (M9189_07030): NAD-dependent DNA ligase LigA [K01972; EC 6.5.1.2]
